DNA damage response > nucleotide excision repair (NER) > transcription-coupled nucleotide excision repair (TC-NER) > deubiquitinase (UBP12-13)
Utricularia gibba, MapMan bin assignment (PLAZA 5.0)

Identifier: 14.6.2.3
Parent bin: DNA damage response > nucleotide excision repair (NER) > transcription-coupled nucleotide excision repair (TC-NER)

Genes assigned to this bin (3):
- unitig_26.g9156
- unitig_749.g14213
- unitig_749.g14214
